Organism: Arabidopsis lyrata

Inferred computationally, by protein orthology, from the curated rice pathway; names of forms and residue numbers follow that pathway's proteins.

Steps (the source gives no order):

Step 1. isopentenyl-diphosphate delta-isomerase
Inputs: IPPP
Outputs: DMAPP
Compartment: plastid stroma
Catalysed by: Homologues of hydrolase (LOC_OS07G36190.1), isopentenyl-diphosphate delta-isomerase activity (EC 5.3.3.2)
Where:
  IPPP = isopentenyl diphosphate(3-)
  DMAPP = prenyl diphosphate
  Homologues of hydrolase (LOC_OS07G36190.1) = any of LOC9307787, LOC9320405
Follows, from another pathway: 1-hydroxy-2-methyl-2-(E)-butenyl 4-diphosphate+NAD(P)H+H+->delta3-isopentenyl-PP+NAD(P)++H2O

Step 2. a trans-polyisoprenyln-PP+delta3-isopentenyl-PP->a trans-polyisoprenyln-PP+diphosphate
Inputs: a trans-polyisoprenyln-PP + IPPP
Outputs: a trans-polyisoprenyln-PP + PPi
Compartment: plastid stroma
Catalysed by: Homologues of polyprenyl synthetase (LOC_OS05G50550.1), transferase activity, transferring alkyl or aryl (other than methyl) groups (EC 2.5, 2.5.1)
Where:
  Homologues of polyprenyl synthetase (LOC_OS05G50550.1) = any of LOC9323808, Al_scaffold_0001_1761, LOC9304798

Step 3. di-trans,poly-cis-decaprenylcistransferase
Inputs: a cis,trans-polyisoprenyln-PP + IPPP
Outputs: a cis,trans-polyisoprenyln-PP + PPi
Compartment: plastid stroma
Catalysed by: Homologues of dehydrodolichyl diphosphate synthase (LOC_OS07G41680.1), transferase activity, transferring alkyl or aryl (other than methyl) groups (EC 2.5, 2.5.1)
Where:
  Homologues of dehydrodolichyl diphosphate synthase (LOC_OS07G41680.1) = any of fgenesh2_kg.8__2012__AT5G60510.1, LOC9322188

Participating genes (7): Al_scaffold_0001_1761, LOC9304798, LOC9307787, LOC9320405, LOC9322188, LOC9323808, fgenesh2_kg.8__2012__AT5G60510.1

These steps make up the pathway: Polyisoprenoid biosynthesis
Plant Reactome R-ALY-1119367; GO: isoprenoid biosynthetic process (GO:0008299)

Part of: Secondary metabolism